L-tryptophan degradation via kynurenine pathway in Exobacillus caeni

Class: Amino-acid degradation. Proteins placed by automatic annotation (unreviewed entries).

Sub-pathway: L-kynurenine from L-tryptophan
Step 1 of 2: tryptophan 2,3-dioxygenase (EC 1.13.11.11). Genes: kynA (FCL54_00970, A0A5R9FEC2)
  L-tryptophan + O2 = N-formyl-L-kynurenine [RHEA:24536]
